IMP biosynthesis via de novo pathway in Arthrobacter crystallopoietes BAB-32

Class: Purine metabolism. Proteins placed by automatic annotation (unreviewed entries).

Sub-pathway: IMP from 5-formamido-1-(5-phospho-D-ribosyl)imidazole-4-carboxamide
Step 1 of 1: IMP cyclohydrolase (EC 3.5.4.10); phosphoribosylaminoimidazolecarboxamide formyltransferase (EC 2.1.2.3). Genes: purH (D477_019453, N1V2T8)
  IMP + H2O = 5-formamido-1-(5-phospho-D-ribosyl)imidazole-4-carboxamide [RHEA:18445]
  (6R)-10-formyltetrahydrofolate + 5-amino-1-(5-phospho-beta-D-ribosyl)imidazole-4-carboxamide = 5-formamido-1-(5-phospho-D-ribosyl)imidazole-4-carboxamide + (6S)-5,6,7,8-tetrahydrofolate [RHEA:22192]

Sub-pathway: N(1)-(5-phospho-D-ribosyl)glycinamide from 5-phospho-alpha-D-ribose 1-diphosphate
Step 1 of 2: amidophosphoribosyltransferase (EC 2.4.2.14). Genes: purF (D477_011801, N1UUC1)
  5-phospho-beta-D-ribosylamine + L-glutamate + diphosphate = 5-phospho-alpha-D-ribose 1-diphosphate + L-glutamine + H2O [RHEA:14905]

Sub-pathway: N(2)-formyl-N(1)-(5-phospho-D-ribosyl)glycinamide from N(1)-(5-phospho-D-ribosyl)glycinamide (10-formyl THF route)
Step 1 of 1: phosphoribosylglycinamide formyltransferase 1 (EC 2.1.2.2). Genes: purN (D477_016775, N1UVH5)
  N(1)-(5-phospho-beta-D-ribosyl)glycinamide + (6R)-10-formyltetrahydrofolate = N(2)-formyl-N(1)-(5-phospho-beta-D-ribosyl)glycinamide + (6S)-5,6,7,8-tetrahydrofolate + H(+) [RHEA:15053]

Sub-pathway: 5-amino-1-(5-phospho-D-ribosyl)imidazole from N(2)-formyl-N(1)-(5-phospho-D-ribosyl)glycinamide
Step 1 of 2: phosphoribosylformylglycinamidine synthase (EC 6.3.5.3). Genes: purS (D477_002938, N1UZ81), purL (D477_002948, N1VBP1)
  N(2)-formyl-N(1)-(5-phospho-beta-D-ribosyl)glycinamide + L-glutamine + ATP + H2O = 2-formamido-N(1)-(5-O-phospho-beta-D-ribosyl)acetamidine + L-glutamate + ADP + phosphate + H(+) [RHEA:17129]
Step 2 of 2: phosphoribosylformylglycinamidine cyclo-ligase (EC 6.3.3.1). Genes: purM (D477_011796, N1UY79)
  2-formamido-N(1)-(5-O-phospho-beta-D-ribosyl)acetamidine + ATP = 5-amino-1-(5-phospho-beta-D-ribosyl)imidazole + ADP + phosphate + H(+) [RHEA:23032]

Sub-pathway: 5-amino-1-(5-phospho-D-ribosyl)imidazole-4-carboxylate from 5-amino-1-(5-phospho-D-ribosyl)imidazole (N5-CAIR route)
Step 1 of 2: 5-(carboxyamino)imidazole ribonucleotide synthase (EC 6.3.4.18). Genes: purK (D477_018104, N1UUY0)
  5-amino-1-(5-phospho-beta-D-ribosyl)imidazole + hydrogencarbonate + ATP = 5-carboxyamino-1-(5-phospho-D-ribosyl)imidazole + ADP + phosphate + 2 H(+) [RHEA:19317]

Sub-pathway: 5-amino-1-(5-phospho-D-ribosyl)imidazole-4-carboxamide from 5-amino-1-(5-phospho-D-ribosyl)imidazole-4-carboxylate
Step 1 of 2: phosphoribosylaminoimidazolesuccinocarboxamide synthase (EC 6.3.2.6). Genes: purC (D477_011836, N1V201)
  5-amino-1-(5-phospho-D-ribosyl)imidazole-4-carboxylate + L-aspartate + ATP = (2S)-2-[5-amino-1-(5-phospho-beta-D-ribosyl)imidazole-4-carboxamido]succinate + ADP + phosphate + 2 H(+) [RHEA:22628]
Step 2 of 2: adenylosuccinate lyase (EC 4.3.2.2). Genes: D477_019291 (N1UXV7)
  N(6)-(1,2-dicarboxyethyl)-AMP = fumarate + AMP [RHEA:16853]
  (2S)-2-[5-amino-1-(5-phospho-beta-D-ribosyl)imidazole-4-carboxamido]succinate = 5-amino-1-(5-phospho-beta-D-ribosyl)imidazole-4-carboxamide + fumarate [RHEA:23920]

Sub-pathway: formate from 10-formyl-5,6,7,8-tetrahydrofolate
Step 1 of 1: formyltetrahydrofolate deformylase (EC 3.5.1.10). Genes: purU (D477_020458, N1UXA2), purU (D477_008728, N1UZU4)
  (6R)-10-formyltetrahydrofolate + H2O = (6S)-5,6,7,8-tetrahydrofolate + formate + H(+) [RHEA:19833]
